Methane metabolism in Zymoseptoria brevis
Subsystem of Zymoseptoria_brevis_gca_000966595.ASM96659v1-M-810.5470989025437 (icakin/zt-temperature-prothioconazole), a genome-scale metabolic model of Zymoseptoria brevis. It holds 4 reactions and 4 genes.
The model file names no subsystems; reactions are grouped by the subsystem or pathway that their identifiers have in BiGG, VMH, KEGG or MetaCyc, so a group may be only a fragment of its pathway.

1. S-(hydroxymethyl)glutathione dehydrogenase (1.1.1.284)
   S-(hydroxymethyl)glutathione(1-) + NAD(1-) → S-formylglutathionate(1-) + H+ + NADH(2-)  (cytosol)
   Genes: KJX93596
   KEGG R06983

2. S-Formylglutathione hydrolase (3.1.2.12)
   S-formylglutathionate(1-) + H2O → formate + reduced glutathione  (cytosol)
   Genes: KJX96825
   KEGG R00527

3. Methanol:oxygen oxidereductase (1.1.3.13)
   methanol + dioxygen → formaldehyde + hydrogen peroxide  (peroxisome)
   Genes: KJX92180
   KEGG R00608

4. S-(hydroxymethyl)glutathione formaldehyde-lyase (glutathione-forming)(4.4.1.22)
   formaldehyde + reduced glutathione → S-(hydroxymethyl)glutathione(1-) + H+  (peroxisome)
   Genes: KJX92529
   KEGG R06982

Genes: KJX93596, KJX92180, KJX96825, KJX92529